Organism: Setaria viridis
Source: MapMan bin assignment (PLAZA 5.0)

Genes assigned to this bin (1):
- LOC117848615 (cytochrome c biogenesis CcmF N-terminal-like mitochondrial protein 2)

MapMan bin: Cellular respiration > oxidative phosphorylation > cytochrome c > CCM cytochrome c maturation system (system I) > apocytochrome-heme assembly complex > component CcmFn
Identifier: 2.4.4.2.3.2
Parent bin: Cellular respiration > oxidative phosphorylation > cytochrome c > CCM cytochrome c maturation system (system I) > apocytochrome-heme assembly complex
